MapMan bin: Cytoskeleton organisation > actin and tubulin folding > Prefoldin co-chaperone complex
Species: Zea mays
Database: MapMan bin assignment (MapMan store resource 537)
Identifier: 20.3.2
Parent bin: Cytoskeleton organisation > actin and tubulin folding
Child terms with annotated genes: Cytoskeleton organisation > actin and tubulin folding > Prefoldin co-chaperone complex > component PFD1 (1); Cytoskeleton organisation > actin and tubulin folding > Prefoldin co-chaperone complex > component PFD2 (2); Cytoskeleton organisation > actin and tubulin folding > Prefoldin co-chaperone complex > component PFD3 (2); Cytoskeleton organisation > actin and tubulin folding > Prefoldin co-chaperone complex > component PFD4 (1); Cytoskeleton organisation > actin and tubulin folding > Prefoldin co-chaperone complex > component PFD5 (1); Cytoskeleton organisation > actin and tubulin folding > Prefoldin co-chaperone complex > component PFD6 (3)

Cytoskeleton organisation > actin and tubulin folding > Prefoldin co-chaperone complex > component PFD1 (1):
LOC100282212

Cytoskeleton organisation > actin and tubulin folding > Prefoldin co-chaperone complex > component PFD2 (2):
- LOC100282755 (prefoldin subunit 2)
- Zm00001d007490

Cytoskeleton organisation > actin and tubulin folding > Prefoldin co-chaperone complex > component PFD3 (2):
LOC100282989, LOC100283660

Cytoskeleton organisation > actin and tubulin folding > Prefoldin co-chaperone complex > component PFD4 (1):
LOC103626045

Cytoskeleton organisation > actin and tubulin folding > Prefoldin co-chaperone complex > component PFD5 (1):
LOC100284633

Cytoskeleton organisation > actin and tubulin folding > Prefoldin co-chaperone complex > component PFD6 (3):
- LOC100282285 (prefoldin subunit 6)
- Zm00001d009796
- Zm00001d052826
